L-tryptophan biosynthesis in Diaporthe ampelina

Class: Amino-acid biosynthesis. Proteins placed by automatic annotation (unreviewed entries).

Sub-pathway: L-tryptophan from chorismate
Step 4 of 5: indole-3-glycerol-phosphate synthase (EC 4.1.1.48); phosphoribosylanthranilate isomerase (EC 5.3.1.24). Genes: UCDDA912_g01150 (A0A0G2HVX7)
  1-(2-carboxyphenylamino)-1-deoxy-D-ribulose 5-phosphate + H(+) = (1S,2R)-1-C-(indol-3-yl)glycerol 3-phosphate + CO2 + H2O [RHEA:23476]
  N-(5-phospho-beta-D-ribosyl)anthranilate = 1-(2-carboxyphenylamino)-1-deoxy-D-ribulose 5-phosphate [RHEA:21540]
Step 5 of 5: tryptophan synthase (EC 4.2.1.20). Genes: UCDDA912_g10580 (A0A0G2F5H4)
  (1S,2R)-1-C-(indol-3-yl)glycerol 3-phosphate + L-serine = D-glyceraldehyde 3-phosphate + L-tryptophan + H2O [RHEA:10532]
